# Phenylalanine metabolism - Oricola thermophila
KEGG pathway orm00360
Organism: Oricola thermophila (Prokaryotes > Bacteria > Alphaproteobacteria > Oricola)
Projected from a reference pathway through KEGG orthologs, so not all of it need apply to this organism.
Class: Metabolism > Amino acid metabolism

[Phenylacetate degradation, phenylaxetate => acetyl-CoA/succinyl-CoA (module M00878, partly present)]
1) Phenylacetic acid => Phenylacetyl-CoA. ATP + Phenylacetic acid + CoA <=> AMP + Diphosphate + Phenylacetyl-CoA (R02539, EC 6.2.1.30). Catalysed by phenylacetate-CoA ligase: paaF (HTY61_02755).
2) Phenylacetyl-CoA => 2-(1,2-Epoxy-1,2-dihydrophenyl)acetyl-CoA. Phenylacetyl-CoA + Oxygen + NADPH + H+ <=> 2-(1,2-Epoxy-1,2-dihydrophenyl)acetyl-CoA + H2O + NADP+ (R09838, EC 1.14.13.149). Catalysed by ring-1,2-phenylacetyl-CoA epoxidase subunit PaaA: paaA (HTY61_02785); ring-1,2-phenylacetyl-CoA epoxidase subunit PaaB: paaB (HTY61_02790); ring-1,2-phenylacetyl-CoA epoxidase subunit PaaC: paaC (HTY61_02795); ring-1,2-phenylacetyl-CoA epoxidase subunit PaaD: paaJ (HTY61_02800); ring-1,2-phenylacetyl-CoA epoxidase subunit PaaE: paaK (HTY61_02805).
3) 2-(1,2-Epoxy-1,2-dihydrophenyl)acetyl-CoA <=> 2-Oxepin-2(3H)-ylideneacetyl-CoA (R09837, EC 5.3.3.18). Catalysed by 2-(1,2-epoxy-1,2-dihydrophenyl)acetyl-CoA isomerase: HTY61_02765.
4) 2-Oxepin-2(3H)-ylideneacetyl-CoA => 3-Oxo-5,6-dehydrosuberyl-CoA semialdehyde. 2-Oxepin-2(3H)-ylideneacetyl-CoA + H2O <=> 3-Oxo-5,6-dehydrosuberyl-CoA semialdehyde (R09836, EC 3.3.2.12). Catalysed by oxepin-CoA hydrolase / 3-oxo-5,6-dehydrosuberyl-CoA semialdehyde dehydrogenase: paaZ (HTY61_02770).
5) 3-Oxo-5,6-dehydrosuberyl-CoA semialdehyde => 3-Oxo-5,6-dehydrosuberyl-CoA. 3-Oxo-5,6-dehydrosuberyl-CoA semialdehyde + NADP+ + H2O <=> 3-Oxo-5,6-dehydrosuberyl-CoA + NADPH + H+ (R09820, EC 1.2.1.91). Catalysed by oxepin-CoA hydrolase / 3-oxo-5,6-dehydrosuberyl-CoA semialdehyde dehydrogenase: paaZ.
6) 3-Oxo-5,6-dehydrosuberyl-CoA => 5-Carboxy-2-pentenoyl-CoA. 3-Oxo-5,6-dehydrosuberyl-CoA + CoA <=> 5-Carboxy-2-pentenoyl-CoA + Acetyl-CoA (R09839, EC 2.3.1.223). Catalysed by 2-(1,2-epoxy-1,2-dihydrophenyl)acetyl-CoA isomerase: HTY61_02765.
7) 5-Carboxy-2-pentenoyl-CoA => (3S)-3-Hydroxyadipyl-CoA. 5-Carboxy-2-pentenoyl-CoA + H2O <=> (3S)-3-Hydroxyadipyl-CoA (R06942, EC 4.2.1.17). Catalysed by enoyl-CoA hydratase: HTY61_00170, HTY61_14170.
8) (3S)-3-Hydroxyadipyl-CoA => 3-Oxoadipyl-CoA. (3S)-3-Hydroxyadipyl-CoA + NAD+ <=> 3-Oxoadipyl-CoA + NADH + H+ (R06941, EC 1.1.1.157). Catalysed by 3-hydroxybutyryl-CoA dehydrogenase: HTY61_17955.
9) 3-Oxoadipyl-CoA => Succinyl-CoA. Reaction R00829. No gene is listed for this step.

[Further reactions]
  trans-Cinnamate => cis-3-(3-Carboxyethenyl)-3,5-cyclohexadiene-1,2-diol. trans-Cinnamate + Oxygen + NADH + H+ <=> cis-3-(3-Carboxyethenyl)-3,5-cyclohexadiene-1,2-diol + NAD+ (R06783, EC 1.14.12.19). Catalysed by 3-phenylpropionate/trans-cinnamate dioxygenase ferredoxin reductase component: HTY61_10445.
  trans-3-Hydroxycinnamate => trans-2,3-Dihydroxycinnamate. trans-3-Hydroxycinnamate + Oxygen + NADH + H+ <=> trans-2,3-Dihydroxycinnamate + H2O + NAD+ (R06787, EC 1.14.13.127). Catalysed by 3-(3-hydroxy-phenyl)propionate hydroxylase: HTY61_18540.
  3-(3-Hydroxyphenyl)propanoic acid => 3-(2,3-Dihydroxyphenyl)propanoate. 3-(3-Hydroxyphenyl)propanoic acid + Oxygen + NADH + H+ <=> 3-(2,3-Dihydroxyphenyl)propanoate + H2O + NAD+ (R06786, EC 1.14.13.127). Catalysed by 3-(3-hydroxy-phenyl)propionate hydroxylase: HTY61_18540.
  Phenylpropanoate => cis-3-(Carboxy-ethyl)-3,5-cyclo-hexadiene-1,2-diol. Phenylpropanoate + Oxygen + NADH + H+ <=> cis-3-(Carboxy-ethyl)-3,5-cyclo-hexadiene-1,2-diol + NAD+ (R06782, EC 1.14.12.19). Catalysed by 3-phenylpropionate/trans-cinnamate dioxygenase ferredoxin reductase component: HTY61_10445.
  Phenylacetyl-CoA => Phenylacetic acid. Phenylacetyl-CoA + H2O <=> Phenylacetic acid + CoA (R09840, EC 3.1.2.-). Catalysed by acyl-CoA thioesterase: paaI (HTY61_02760).
  Phenylpyruvate <=> L-Phenylalanine. L-Phenylalanine + 2-Oxoglutarate <=> Phenylpyruvate + L-Glutamate (R00694, EC 2.6.1.1, 2.6.1.9). Catalysed by aspartate aminotransferase: HTY61_01110; histidinol-phosphate aminotransferase: HTY61_09030, HTY61_17610.
  D-Phenylalanine => Phenylpyruvate. D-Phenylalanine + H2O + Quinone <=> Phenylpyruvate + Ammonia + Hydroquinone (R01374, EC 1.4.5.1). Catalysed by D-amino-acid dehydrogenase: HTY61_11110.
  Phenylpyruvate => 2-Hydroxyphenylacetate. Phenylpyruvate + Oxygen <=> 2-Hydroxyphenylacetate + CO2 (R01372, EC 1.13.11.27). Catalysed by 4-hydroxyphenylpyruvate dioxygenase: hppD (HTY61_15085).
  D-Phenylalanine <=> Phenylpyruvate. D-Phenylalanine + 2-Oxoglutarate <=> Phenylpyruvate + D-Glutamate (R01582, EC 2.6.1.21). Catalysed by D-alanine transaminase: HTY61_06735.
  L-Phenylalanine => 2-Phenylacetamide. L-Phenylalanine + Oxygen <=> 2-Phenylacetamide + CO2 (R00698, EC 1.11.1.21). Catalysed by catalase-peroxidase: katG (HTY61_11040).
